rosmarinic acid biosynthesis I in Roseitalea porphyridii
Subsystem of Roseitalea-porphyridii (paromita98/RECONSTRUCTION-OF-GENOME-SCALE-METABOLIC-MODEL), a genome-scale metabolic model of Roseitalea porphyridii. It holds 13 reactions and 4 genes.

- 2-Oxoglutarate + L-Tryptophan ⇌ L-Glutamate + Indolepyruvate in the cytosol. L-Tryptophan:2-oxoglutarate aminotransferase (EC 2.6.1.1, 2.6.1.57, 2.6.1.27), encoded by NZ_CP036532_1_2778055_2776880 or NZ_CP036532_1_3059299_3058163.
- 2-Oxoglutarate + 5-Hydroxy-L-tryptophan ⇌ L-Glutamate + 5-Hydroxyindolepyruvate in the cytosol. 5-Hydroxy-L-tryptophan:2-oxoglutarate aminotransferase (EC 2.6.1.1, 2.6.1.57, 2.6.1.27), encoded by NZ_CP036532_1_2778055_2776880 or NZ_CP036532_1_3059299_3058163.
- L-Phenylalanine → NH3 + (E)-Cinnamate in the cytosol. L-phenylalanine ammonia-lyase (trans-cinnamate-forming) (EC 4.3.1.23, 4.3.1.25), no gene assigned.
- ATP + CoA + (E)-Cinnamate → PPi + H+ + AMP + Cinnamoyl-CoA in the cytosol. trans-Cinnamate:CoA ligase (AMP-forming) (EC 6.2.1.12), no gene assigned.
- NAD + PLCT ⇌ H+ + NADH + Phenylpyruvate in the cytosol. Phenyllactate:NAD+ oxidoreductase (EC 1.1.1.110, 1.1.1.222), no gene assigned.
- NADP + PLCT ⇌ H+ + NADPH + Phenylpyruvate in the cytosol. Phenyllactate:NADP+ oxidoreductase (EC 1.1.1.110, 1.1.1.222), no gene assigned.
- ATP + CoA + 4-Coumarate → PPi + H+ + AMP + 4-Coumaroyl-CoA in the cytosol. 4-Coumarate:CoA ligase (AMP-forming) (EC 6.2.1.12), no gene assigned.
- ATP + CoA + Caffeate → PPi + H+ + AMP + Caffeoyl-CoA in the cytosol. Caffeate:CoA ligase (AMP-forming) (EC 6.2.1.12), no gene assigned.
- ATP + CoA + Ferulate → PPi + H+ + AMP + Feruloyl-CoA in the cytosol. Ferulate:CoA ligase (AMP-forming) (EC 6.2.1.34), encoded by NZ_CP036532_1_441983_443503 or NZ_CP036532_1_918127_916604.
- ATP + CoA + Sinapate → PPi + H+ + AMP + Sinapoyl-CoA in the cytosol. Sinapate:CoA ligase (AMP-forming) (EC 6.2.1.12), no gene assigned.
- NAD + HPL ⇌ H+ + NADH + p-hydroxyphenylpyruvate in the cytosol. 4-hydroxyphenyllactate:NAD+ oxidoreductase (EC 1.1.1.110, 1.1.1.222), no gene assigned.
- NADP + HPL ⇌ H+ + NADPH + p-hydroxyphenylpyruvate in the cytosol. 4-Hydroxyphenyllactate:NADP+ oxidoreductase (EC 1.1.1.110, 1.1.1.222), no gene assigned.
- ATP + CoA + 5-Hydroxyferulate → PPi + AMP + 5-Hydroxyferuloyl-CoA in the cytosol. 4-coumarate:CoA ligase (AMP-forming) (EC 6.2.1.12), no gene assigned.

Genes: NZ_CP036532_1_2778055_2776880, NZ_CP036532_1_3059299_3058163, NZ_CP036532_1_441983_443503, NZ_CP036532_1_918127_916604